Erythritol degradation in Pararhodobacter oceanensis

Class: Carbohydrate metabolism. Proteins placed by automatic annotation (unreviewed entries).

Member: L-erythrulose-1-phosphate isomerase (EC 5.3.1.33). Genes: tpiA (DDE20_03080, A0A2T8HYW0)
  L-erythrulose 1-phosphate = D-erythrulose 4-phosphate [RHEA:49588]
